Organism: Aegilops tauschii
Source: PlantRegMap
Method: promoter scan with the factor's binding motif, no further support

Genes with the motif in their promoter (279):
EPlATAG00000000250, EPlATAG00000000339, EPlATAG00000001158, EPlATAG00000001198, EPlATAG00000001468, EPlATAG00000001477, EPlATAG00000001530, EPlATAG00000001807, EPlATAG00000002067, EPlATAG00000002117, EPlATAG00000002135, EPlATAG00000002579, EPlATAG00000002584, EPlATAG00000002594, EPlATAG00000002921, EPlATAG00000003070, F775_00291, F775_00443, F775_00581, F775_00584, F775_00660, F775_00667, F775_00831, F775_00905, F775_01316,
F775_01631, F775_01652, F775_01788, F775_01803, F775_01854, F775_02303, F775_02960, F775_03305, F775_03314, F775_03449, F775_03579, F775_03678, F775_03709, F775_03733, F775_03780, F775_03826, F775_03858, F775_03901, F775_04148, F775_04162, F775_04355, F775_04395, F775_04521, F775_04562, F775_04739,
F775_05134, F775_05143, F775_05179, F775_05238, F775_05368, F775_05394, F775_05487, F775_05498, F775_05709, F775_06344, F775_06847, F775_07061, F775_07090, F775_07178, F775_07208, F775_07587, F775_07621, F775_07755, F775_07777, F775_07977, F775_08102, F775_08289, F775_08514, F775_08941, F775_09008,
F775_09207, F775_09298, F775_09325, F775_09424, F775_09449, F775_09500, F775_09889, F775_10160, F775_10817, F775_10837, F775_10912, F775_11031, F775_11033, F775_11217, F775_11286, F775_11404, F775_11525, F775_11683, F775_11737, F775_11816, F775_11833, F775_11851, F775_12153, F775_12166, F775_12256,
F775_12310, F775_12473, F775_12517, F775_12633, F775_12654, F775_12840, F775_12841, F775_12847, F775_13103, F775_13315, F775_13820, F775_13877, F775_13955, F775_14051, F775_14058, F775_14319, F775_14358, F775_14429, F775_14494, F775_14505, F775_14631, F775_14652, F775_14722, F775_14830, F775_14925,
F775_14997, F775_15188, F775_15254, F775_15282, F775_15342, F775_15617, F775_15829, F775_16059, F775_16177, F775_16198, F775_16270, F775_16300, F775_16322, F775_16416, F775_16781, F775_16855, F775_16914, F775_16927, F775_17135, F775_17287, F775_17303, F775_17314, F775_17550, F775_17851, F775_17913,
F775_17922, F775_18640, F775_18765, F775_18954, F775_19347, F775_19369, F775_19637, F775_19709, F775_19738, F775_19753, F775_19898, F775_20004, F775_20098, F775_20145, F775_20266, F775_20389, F775_20802, F775_20811, F775_20935, F775_20953, F775_20972, F775_21119, F775_21236, F775_21543, F775_21597,
F775_21747, F775_21892, F775_22034, F775_22035, F775_22122, F775_22128, F775_22173, F775_22239, F775_22274, F775_22323, F775_22478, F775_22705, F775_22723, F775_22736, F775_22957, F775_23070, F775_23104, F775_23433, F775_23538, F775_23552, F775_23590, F775_23620, F775_23743, F775_23931, F775_23969,
F775_24340, F775_24565, F775_24673, F775_25115, F775_25201, F775_25226, F775_25459, F775_25685, F775_25866, F775_25916, F775_25938, F775_26014, F775_26099, F775_26241, F775_26518, F775_26577, F775_27100, F775_27363, F775_27412, F775_27448, F775_27596, F775_27698, F775_27830, F775_27894, F775_27911,
F775_27927, F775_28336, F775_28383, F775_28395, F775_28428, F775_28545, F775_28662, F775_28694, F775_28756, F775_28759, F775_28798, F775_29006, F775_29211, F775_29432, F775_29444, F775_29495, F775_29657, F775_29718, F775_29915, F775_29961, F775_30030, F775_30128, F775_30140, F775_30171, F775_30262,
F775_30672, F775_30760, F775_31152, F775_31237, F775_31314, F775_31564, F775_31630, F775_31777, F775_32078, F775_32136, F775_32152, F775_32186, F775_32622, F775_32632, F775_32701, F775_33020, F775_33039, F775_33081, F775_33093, F775_42623, F775_42637, F775_42643, F775_42835, F775_42885, F775_43319,
F775_43462, F775_43862, F775_44052, F775_52651

Regulon: F775_17365 targets
